Dimethylallyl diphosphate biosynthesis in Psychrobacillus lasiicapitis

Class: Isoprenoid biosynthesis. Proteins placed by automatic annotation (unreviewed entries).

Sub-pathway: dimethylallyl diphosphate from (2E)-4-hydroxy-3-methylbutenyl diphosphate
Step 1 of 1: 4-hydroxy-3-methylbut-2-enyl diphosphate reductase (EC 1.17.7.4). Genes: ispH (FG382_07675, A0A544TAE0)
  isopentenyl diphosphate + 2 oxidized [2Fe-2S]-[ferredoxin] + H2O = (2E)-4-hydroxy-3-methylbut-2-enyl diphosphate + 2 reduced [2Fe-2S]-[ferredoxin] + 2 H(+) [RHEA:24488]
  dimethylallyl diphosphate + 2 oxidized [2Fe-2S]-[ferredoxin] + H2O = (2E)-4-hydroxy-3-methylbut-2-enyl diphosphate + 2 reduced [2Fe-2S]-[ferredoxin] + 2 H(+) [RHEA:24825]
